RNA biosynthesis > RNA polymerase II-dependent transcription > transcription initiation > TATA box-binding protein (TBP) regulation > NC2 regulator heterodimer > component beta
Marchantia polymorpha, MapMan bin assignment (MapMan store resource 538)

Identifier: 15.3.3.6.1.2
Parent bin: RNA biosynthesis > RNA polymerase II-dependent transcription > transcription initiation > TATA box-binding protein (TBP) regulation > NC2 regulator heterodimer

Genes assigned to this bin (1):
- mapoly0053s0055
